Photobacterium_phosphoreum_MAG_03_testmultiplegenomes (TheMEMOLab/SalmonMicrobialGenomeAtlas_SMGA): Terpenoid backbone biosynthesis
Organism: Photobacterium phosphoreum
13 reactions and 9 genes.

1. 1-deoxy-D-xylulose 5-phosphate synthase (DXPS), EC 2.2.1.7
   Glyceraldehyde 3-phosphate + H+ + Pyruvate → CO2 + 1-deoxy-D-xylulose 5-phosphate  (cytosol)
   Genes: Photobacterium_phosphoreum_MAG_03__testmultiplegenomes.RAST.CDS.3180

2. 1-deoxy-D-xylulose reductoisomerase, reversible (DXPRIr)
   1-deoxy-D-xylulose 5-phosphate + H+ + NADPH ⇌ 2-C-methyl-D-erythritol 4-phosphate + NADP+  (cytosol)
   Genes: Photobacterium_phosphoreum_MAG_03__testmultiplegenomes.RAST.CDS.1188 or Photobacterium_phosphoreum_MAG_03__testmultiplegenomes.RAST.CDS.140

3. 2-C-methyl-D-erythritol 4-phosphate cytidylyltransferase (MEPCT), EC 2.7.7.60
   2-C-methyl-D-erythritol 4-phosphate + CTP + H+ → 4-(cytidine 5-diphospho)-2-C-methyl-D-erythritol + Diphosphate  (cytosol)
   Genes: Photobacterium_phosphoreum_MAG_03__testmultiplegenomes.RAST.CDS.1616

4. 4-(cytidine 5-diphospho)-2-C-methyl-D-erythritol kinase (CDPMEK), EC 2.7.1.148
   4-(cytidine 5-diphospho)-2-C-methyl-D-erythritol + ATP → 2-phospho-4-(cytidine 5-diphospho)-2-C-methyl-D-erythritol + ADP + H+  (cytosol)
   Genes: Photobacterium_phosphoreum_MAG_03__testmultiplegenomes.RAST.CDS.4443

5. 2-C-methyl-D-erythritol 2,4-cyclodiphosphate synthase (MECDPS), EC 4.6.1.12
   2-phospho-4-(cytidine 5-diphospho)-2-C-methyl-D-erythritol → 2-C-methyl-D-erythritol 2,4-cyclodiphosphate + CMP  (cytosol)
   Genes: Photobacterium_phosphoreum_MAG_03__testmultiplegenomes.RAST.CDS.1615

6. 2C-methyl-D-erythritol 2,4 cyclodiphosphate dehydratase (MECDPDH2)
   2-C-methyl-D-erythritol 2,4-cyclodiphosphate + NADH → 1-hydroxy-2-methyl-2-(E)-butenyl 4-diphosphate + H2O + NAD+  (cytosol)

7. 1-hydroxy-2-methyl-2-(E)-butenyl 4-diphosphate reductase (dmpp) (DMPPS), EC 1.17.1.2
   1-hydroxy-2-methyl-2-(E)-butenyl 4-diphosphate + H+ + NADH → Dimethylallyl diphosphate + H2O + NAD+  (cytosol)
   Genes: Photobacterium_phosphoreum_MAG_03__testmultiplegenomes.RAST.CDS.4622

8. isopentenyl-diphosphateNAD(P)+ oxidoreductase (IPDPS2)
   1-hydroxy-2-methyl-2-(E)-butenyl 4-diphosphate + H+ + NADPH → H2O + Isopentenyl diphosphate + NADP+  (cytosol)
   Genes: Photobacterium_phosphoreum_MAG_03__testmultiplegenomes.RAST.CDS.4622

9. geranylgeranyltranstransferase (GGTT), EC 2.5.1.81
   2-trans,6-trans,10-trans-geranylgeranyl diphosphate(3-) + Isopentenyl diphosphate → all-trans-Pentaprenyl diphosphate + Diphosphate  (cytosol)
   Genes: Photobacterium_phosphoreum_MAG_03__testmultiplegenomes.RAST.CDS.3972

10. trans-pentaprenyltranstransferase (PPTT), EC 2.5.1.-
   Isopentenyl diphosphate + all-trans-Pentaprenyl diphosphate → all-trans-Hexaprenyl diphosphate + Diphosphate  (cytosol)
   Genes: Photobacterium_phosphoreum_MAG_03__testmultiplegenomes.RAST.CDS.3972

11. trans-hexaprenyltranstransferase (HEXTT), EC 2.5.1.-
   all-trans-Hexaprenyl diphosphate + Isopentenyl diphosphate → all-trans-Heptaprenyl diphosphate + Diphosphate  (cytosol)
   Genes: Photobacterium_phosphoreum_MAG_03__testmultiplegenomes.RAST.CDS.3972

12. di-trans,poly-cis-Decaprenyl-diphosphate:isopentenyl-diphosphate (IPDPUPT)
   7 Isopentenyl diphosphate + trans,trans,cis-Geranylgeranyl diphosphate → 7 Diphosphate + Undecaprenyl diphosphate  (cytosol)

13. solanesyl-diphosphate:4-hydroxybenzoate nonaprenyltransferase (SDPNPT)
   4-hydroxybenzoate + all-trans-Nonaprenyl diphosphate; solanesyl diphosphate ⇌ Nonaprenyl-4-hydroxybenzoate + Diphosphate  (cytosol)
   Genes: Photobacterium_phosphoreum_MAG_03__testmultiplegenomes.RAST.CDS.4923

Genes: Photobacterium_phosphoreum_MAG_03__testmultiplegenomes.RAST.CDS.4443, Photobacterium_phosphoreum_MAG_03__testmultiplegenomes.RAST.CDS.4622, Photobacterium_phosphoreum_MAG_03__testmultiplegenomes.RAST.CDS.1188, Photobacterium_phosphoreum_MAG_03__testmultiplegenomes.RAST.CDS.140, Photobacterium_phosphoreum_MAG_03__testmultiplegenomes.RAST.CDS.3180, Photobacterium_phosphoreum_MAG_03__testmultiplegenomes.RAST.CDS.3972, Photobacterium_phosphoreum_MAG_03__testmultiplegenomes.RAST.CDS.1615, Photobacterium_phosphoreum_MAG_03__testmultiplegenomes.RAST.CDS.1616, Photobacterium_phosphoreum_MAG_03__testmultiplegenomes.RAST.CDS.4923